Organism: Cnuella takakiae. Proteins placed by automatic annotation (unreviewed entries).

Sub-pathway: phosphatidylethanolamine from CDP-diacylglycerol
Step 2 of 2: phosphatidylserine decarboxylase (EC 4.1.1.65). Genes: psd (SAMN05444008_12520, A0A1M5IQS5)
  a 1,2-diacyl-sn-glycero-3-phospho-L-serine + H(+) = a 1,2-diacyl-sn-glycero-3-phosphoethanolamine + CO2 [RHEA:20828]

Pathway: phosphatidylethanolamine biosynthesis (phospholipid metabolism) in Cnuella takakiae.
